Pyruvate fermentation to lactate in Alkalihalobacillus alcalophilus ATCC 27647 = CGMCC 1.3604

Class: Fermentation. Proteins placed by automatic annotation (unreviewed entries).

Sub-pathway: (S)-lactate from pyruvate
Step 1 of 1: L-lactate dehydrogenase (EC 1.1.1.27). Genes: ldh (BALCAV_0200925, A0A094WQD2)
  (S)-lactate + NAD(+) = pyruvate + NADH + H(+) [RHEA:23444]
